Pathway: Porphyrin metabolism - Natrinema sp. J7-2
KEGG pathway nat00860
Organism: Natrinema sp. J7-2 (Prokaryotes > Archaea > Methanobacteriota > Natrinema)
The steps and any description are KEGG's general ones. This genome's genes are matched to them by orthology.
Only part of this genome's gene assignments is listed here.
Class: Metabolism > Metabolism of cofactors and vitamins

Heme biosynthesis, archaea, siroheme => heme (module M00847, complete in this genome)
Step 1: Siroheme => 12,18-Didecarboxysiroheme. Siroheme <=> 12,18-Didecarboxysiroheme + 2 CO2 (R12000, EC 4.1.1.111). Catalysed by siroheme decarboxylase: NJ7G_0120, NJ7G_2497.
Step 2: 12,18-Didecarboxysiroheme => Fe-coproporphyrin III. Reaction R12001.
Step 3: Fe-coproporphyrin III => Heme. Fe-coproporphyrin III + 2 S-Adenosyl-L-methionine <=> Heme + 2 CO2 + 2 5'-Deoxyadenosine + 2 L-Methionine (R12002, EC 1.3.98.6). Catalysed by AdoMet-dependent heme synthase: NJ7G_3377. Alternatively: Fe-coproporphyrin III + 2 Hydrogen peroxide <=> Heme + 2 CO2 + 4 H2O (R11522, EC 1.3.98.5). Catalysed by hydrogen peroxide-dependent heme synthase: NJ7G_2646.

Cobalamin biosynthesis, anaerobic, uroporphyrinogen III => sirohydrochlorin => cobyrinate a,c-diamide (module M00924, partly present)
Step 1: Uroporphyrinogen III => Precorrin 2. 2 S-Adenosyl-L-methionine + Uroporphyrinogen III <=> 2 S-Adenosyl-L-homocysteine + Precorrin 2 (R03194, EC 2.1.1.107). Catalysed by uroporphyrin-III C-methyltransferase: NJ7G_0371.
Step 2: Precorrin 2 => Sirohydrochlorin. Precorrin 2 + NAD+ <=> Sirohydrochlorin + NADH + H+ (R03947, EC 1.3.1.76). Catalysed by precorrin-2 dehydrogenase: NJ7G_2498.
Step 3: Sirohydrochlorin => Cobalt-sirohydrochlorin. Sirohydrochlorin + Cobalt ion <=> Cobalt-sirohydrochlorin + 2 H+ (R05807, EC 4.99.1.3). Catalysed by sirohydrochlorin cobaltochelatase: NJ7G_3119, NJ7G_3561.
Step 4: Cobalt-sirohydrochlorin => Cobalt-factor III. Cobalt-sirohydrochlorin + S-Adenosyl-L-methionine <=> Cobalt-factor III + S-Adenosyl-L-homocysteine (R05808, EC 2.1.1.151). Catalysed by precorrin-2/cobalt-factor-2 C20-methyltransferase: NJ7G_3568.
Step 5: Cobalt-factor III => Cobalt-precorrin 4. S-Adenosyl-L-methionine + Cobalt-factor III + Reduced acceptor <=> S-Adenosyl-L-homocysteine + Cobalt-precorrin 4 + Acceptor (R11580, EC 2.1.1.272). Catalysed by precorrin-3B C17-methyltransferase / cobalt-factor III methyltransferase: NJ7G_3564, NJ7G_3565.
Step 6: Cobalt-precorrin 4 => Cobalt-precorrin 5A. Cobalt-precorrin 4 + S-Adenosyl-L-methionine <=> Cobalt-precorrin 5A + S-Adenosyl-L-homocysteine (R05810, EC 2.1.1.271). Catalysed by precorrin-4/cobalt-precorrin-4 C11-methyltransferase: NJ7G_3567.
Step 7: Cobalt-precorrin 5A => Cobalt-precorrin 5B. Cobalt-precorrin 5A + H2O <=> Cobalt-precorrin 5B + Acetaldehyde (R07772, EC 3.7.1.12). Catalysed by cobalt-precorrin 5A hydrolase: NJ7G_3566.
Step 8: Cobalt-precorrin 5B => Cobalt-precorrin 6. Reaction R07773.
Step 9: Cobalt-precorrin 6 => Cobalt-dihydro-precorrin 6. Reaction R05812.
Step 10: Cobalt-dihydro-precorrin 6 => Cobalt-precorrin 7. Cobalt-dihydro-precorrin 6 + S-Adenosyl-L-methionine <=> Cobalt-precorrin 7 + S-Adenosyl-L-homocysteine + CO2 (R07774, EC 2.1.1.196). Catalysed by cobalt-precorrin-6B (C15)-methyltransferase: NJ7G_3569.
Step 11: Cobalt-precorrin 7 => Cobalt-precorrin 8. Cobalt-precorrin 7 + S-Adenosyl-L-methionine <=> Cobalt-precorrin 8 + S-Adenosyl-L-homocysteine (R07775, EC 2.1.1.289). Catalysed by cobalt-precorrin-7 (C5)-methyltransferase: NJ7G_3579.
Step 12: Cobalt-precorrin 8 <=> Cobyrinate (R05814, EC 5.4.99.60). Catalysed by precorrin-8X/cobalt-precorrin-8 methylmutase: NJ7G_3580.
Step 13: Cobyrinate => Cob(II)yrinate a,c diamide. Cobyrinate + 2 L-Glutamine + 2 ATP + 2 H2O <=> Cob(II)yrinate a,c diamide + 2 L-Glutamate + 2 ADP + 2 Orthophosphate (R05815, EC 6.3.5.11). Catalysed by cobyrinic acid a,c-diamide synthase: NJ7G_3573.

Siroheme biosynthesis, glutamyl-tRNA => siroheme (module M00846, partly present)
Step 1: L-Glutamyl-tRNA(Glu) => (S)-4-Amino-5-oxopentanoate. L-Glutamyl-tRNA(Glu) + NADPH + H+ <=> (S)-4-Amino-5-oxopentanoate + tRNA(Glu) + NADP+ (R04109, EC 1.2.1.70). Catalysed by glutamyl-tRNA reductase: NJ7G_2499, NJ7G_3460.
Step 2: (S)-4-Amino-5-oxopentanoate => 5-Aminolevulinate. 5-Aminolevulinate <=> (S)-4-Amino-5-oxopentanoate (R02272, EC 5.4.3.8). Catalysed by glutamate-1-semialdehyde 2,1-aminomutase: NJ7G_0367.
Step 3: 5-Aminolevulinate => Porphobilinogen. 2 5-Aminolevulinate <=> Porphobilinogen + 2 H2O (R00036, EC 4.2.1.24). Catalysed by porphobilinogen synthase: NJ7G_0364.
Step 4: Porphobilinogen => Hydroxymethylbilane. 4 Porphobilinogen + H2O <=> Hydroxymethylbilane + 4 Ammonia (R00084, EC 2.5.1.61). Catalysed by hydroxymethylbilane synthase: NJ7G_0370.
Step 5: Hydroxymethylbilane => Uroporphyrinogen III. Hydroxymethylbilane <=> Uroporphyrinogen III + H2O (R03165, EC 4.2.1.75). Catalysed by uroporphyrinogen-III synthase: NJ7G_0372.
Step 6: Uroporphyrinogen III => Precorrin 2. Reaction R03194 (NJ7G_0371), as in step 1 of module M00924.
Step 7: Precorrin 2 => Sirohydrochlorin. Reaction R03947 (NJ7G_2498), as in step 2 of module M00924.
Step 8: Sirohydrochlorin => Siroheme. Reaction R02864.

Cobalamin biosynthesis, aerobic, uroporphyrinogen III => precorrin 2 => cobyrinate a,c-diamide (module M00925, partly present)
Step 1: Uroporphyrinogen III => Precorrin 2. Reaction R03194 (NJ7G_0371), as in step 1 of module M00924.
Step 2: Precorrin 2 => Precorrin 3A. S-Adenosyl-L-methionine + Precorrin 2 <=> S-Adenosyl-L-homocysteine + Precorrin 3A + H+ (R03948, EC 2.1.1.130). Catalysed by precorrin-2/cobalt-factor-2 C20-methyltransferase: NJ7G_3568.
Step 3: Precorrin 3A => Precorrin 3B. Reaction R05217.
Step 4: Precorrin 3B => Precorrin 4. S-Adenosyl-L-methionine + Precorrin 3B <=> S-Adenosyl-L-homocysteine + Precorrin 4 (R05180, EC 2.1.1.131). Catalysed by precorrin-3B C17-methyltransferase / cobalt-factor III methyltransferase: NJ7G_3564, NJ7G_3565.
Step 5: Precorrin 4 => Precorrin 5. S-Adenosyl-L-methionine + Precorrin 4 <=> S-Adenosyl-L-homocysteine + Precorrin 5 (R05181, EC 2.1.1.133). Catalysed by precorrin-4/cobalt-precorrin-4 C11-methyltransferase: NJ7G_3567.
Step 6: Precorrin 5 => Precorrin 6X. Reaction R05219.
Step 7: Precorrin 6X => Precorrin 6Y. Reaction R05150.
Step 8: Precorrin 6Y => Precorrin 8X. Reaction R05149.
Step 9: Precorrin 8X <=> Hydrogenobyrinate (R05177, EC 5.4.99.61). Catalysed by precorrin-8X/cobalt-precorrin-8 methylmutase: NJ7G_3580.
Step 10: Hydrogenobyrinate => Hydrogenobyrinate a,c diamide. Hydrogenobyrinate + 2 L-Glutamine + 2 ATP + 2 H2O <=> Hydrogenobyrinate a,c diamide + 2 Orthophosphate + 2 L-Glutamate + 2 ADP (R05224, EC 6.3.5.9). Catalysed by cobyrinic acid a,c-diamide synthase: NJ7G_3573.
Step 11: Hydrogenobyrinate a,c diamide => Cob(II)yrinate a,c diamide. Hydrogenobyrinate a,c diamide + Cobalt ion + ATP + H2O <=> Cob(II)yrinate a,c diamide + Orthophosphate + ADP + H+ (R05227, EC 6.6.1.2). Catalysed by cobaltochelatase CobN: NJ7G_3581.

Cobalamin biosynthesis, cobyrinate a,c-diamide => cobalamin (module M00122, partly present)
Step 1: Cob(II)yrinate a,c diamide => Adenosyl cobyrinate a,c diamide. 2 ATP + 2 Cob(II)yrinate a,c diamide + [Reduced NADPH---hemoprotein reductase] <=> 2 Triphosphate + 2 Adenosyl cobyrinate a,c diamide + [Oxidized NADPH---hemoprotein reductase] (R12184, EC 2.5.1.17). Catalysed by cob(I)alamin adenosyltransferase: NJ7G_1143; cob(I)alamin adenosyltransferase: NJ7G_1448.
Step 2: Adenosyl cobyrinate a,c diamide => Adenosyl cobyrinate hexaamide. Adenosyl cobyrinate a,c diamide + 4 L-Glutamine + 4 ATP + 4 H2O <=> Adenosyl cobyrinate hexaamide + 4 L-Glutamate + 4 Orthophosphate + 4 ADP (R05225, EC 6.3.5.10). Catalysed by adenosylcobyric acid synthase: NJ7G_1445.
Step 3: Adenosyl cobyrinate hexaamide => Adenosyl cobinamide. ATP + Adenosyl cobyrinate hexaamide + (R)-1-Aminopropan-2-ol <=> ADP + Orthophosphate + Adenosyl cobinamide (R07302, EC 6.3.1.10). Catalysed by adenosylcobinamide-phosphate synthase: NJ7G_1625.
Step 4: Adenosyl cobinamide => Adenosyl cobinamide phosphate. Reaction R05221 or R06558.
- Alternative to steps 3-4: Adenosyl cobyrinate hexaamide => Adenosyl cobinamide phosphate. Adenosyl cobyrinate hexaamide + D-1-Aminopropan-2-ol O-phosphate + ATP <=> Adenosyl cobinamide phosphate + ADP + Orthophosphate (R06529, EC 6.3.1.10). Catalysed by adenosylcobinamide-phosphate synthase: NJ7G_1625.
Step 5: Adenosyl cobinamide phosphate => Adenosine-GDP-cobinamide. Adenosyl cobinamide phosphate + GTP <=> Adenosine-GDP-cobinamide + Diphosphate (R05222, EC 2.7.7.62). Catalysed by adenosylcobinamide-phosphate guanylyltransferase: NJ7G_1623.
Step 6: New starting compound: Dimethylbenzimidazole => N1-(5-Phospho-alpha-D-ribosyl)-5,6-dimethylbenzimidazole. Reaction R04148.
Step 7: N1-(5-Phospho-alpha-D-ribosyl)-5,6-dimethylbenzimidazole => alpha-Ribazole. Reaction R04594.
Step 8: Adenosine-GDP-cobinamide + alpha-Ribazole => Cobamide coenzyme. Cobamide coenzyme + GMP <=> Adenosine-GDP-cobinamide + alpha-Ribazole (R05223, EC 2.7.8.26). Catalysed by adenosylcobinamide-GDP ribazoletransferase: NJ7G_1624.

Further reactions
- L-Glutamate => L-Glutamyl-tRNA(Glu). tRNA(Glu) + L-Glutamate + ATP <=> L-Glutamyl-tRNA(Glu) + Diphosphate + AMP (R05578, EC 6.1.1.17). Catalysed by glutamyl-tRNA synthetase: NJ7G_1114.
- Cob(I)yrinate a,c diamide => Adenosyl cobyrinate a,c diamide. Cob(I)yrinate a,c diamide + ATP <=> Adenosyl cobyrinate a,c diamide + Triphosphate (R05220, EC 2.5.1.17). Catalysed by cob(I)alamin adenosyltransferase: NJ7G_1143; cob(I)alamin adenosyltransferase: NJ7G_1448.
- Protoporphyrin => Magnesium protoporphyrin. ATP + Protoporphyrin + Magnesium cation + H2O <=> ADP + Orthophosphate + Magnesium protoporphyrin + 2 H+ (R03877, EC 6.6.1.1). Catalysed by magnesium chelatase subunit D: NJ7G_3582.
- Fe2+ => Fe3+. Oxygen + 4 Fe2+ + 4 H+ <=> 4 Fe3+ + 2 H2O (R00078, EC 1.16.3.1). Catalysed by bacterioferritin: NJ7G_1742.
- Heme => Heme O. Heme + H2O + trans,trans-Farnesyl diphosphate <=> Heme O + Diphosphate (R07411, EC 2.5.1.141). Catalysed by heme o synthase: NJ7G_3084, NJ7G_3663.
- Heme O => Heme A. Heme O + H2O + 2 Acceptor <=> Heme A + 2 Reduced acceptor (R07412, EC 1.17.99.9). Catalysed by heme a synthase: NJ7G_0954.
- Adenosyl cobinamide => Adenosyl cobyrinate hexaamide. Adenosyl cobyrinate hexaamide + (R)-1-Aminopropan-2-ol <=> Adenosyl cobinamide + H2O (R05226, EC 3.5.1.90). Catalysed by adenosylcobinamide hydrolase: NJ7G_1620.
- Cob(I)alamin => Cobamide coenzyme. ATP + Cob(I)alamin <=> Triphosphate + Cobamide coenzyme (R01492, EC 2.5.1.17). Catalysed by cob(I)alamin adenosyltransferase: NJ7G_1143; cob(I)alamin adenosyltransferase: NJ7G_1448.
- L-Threonine O-3-phosphate => D-1-Aminopropan-2-ol O-phosphate. L-Threonine O-3-phosphate <=> D-1-Aminopropan-2-ol O-phosphate + CO2 (R06530, EC 4.1.1.81). Catalysed by threonine-phosphate decarboxylase: NJ7G_1621.
- Cobinamide => Adenosyl cobinamide. ATP + Cobinamide <=> Triphosphate + Adenosyl cobinamide (R07268, EC 2.5.1.17). Catalysed by cob(I)alamin adenosyltransferase: NJ7G_1143; cob(I)alamin adenosyltransferase: NJ7G_1448.

Modules complete in this genome
- Heme biosynthesis, archaea, siroheme => heme (M00847)
